Pyruvate oxidation in Collimonas fungivorans Ter331

Genome GCF_000221045.1 (Betaproteobacteria); 4 of 10 orthologous groups present.

- AceF, Pyruvate/2-oxoglutarate dehydrogenase complex, dihydrolipoamide acyltransferase (E2) component (COG0508; EC 2.3.1.12): CFU_RS09065 (WP_014005739.1, 419 aa), CFU_RS18490 (WP_014007532.1, 698 aa), CFU_RS18500 (WP_014007534.1, 442 aa)
- PorG, Pyruvate:ferredoxin oxidoreductase or related 2-oxoacid:ferredoxin oxidoreductase, gamma subunit (COG1014; EC 1.2.7.1): CFU_RS20920 (WP_014007992.1, 1211 aa)
- PorD, Pyruvate:ferredoxin oxidoreductase or related 2-oxoacid:ferredoxin oxidoreductase, delta subunit (COG1144; EC 1.2.7.1): CFU_RS24295 (WP_041741058.1, 102 aa)
- AceE, Pyruvate dehydrogenase complex, dehydrogenase (E1) component (COG2609; EC 1.2.4.1): CFU_RS18505 (WP_014007535.1, 898 aa)
Not found in this genome: AcoB (COG0022), PorA (COG0674), PorB (COG1013), AcoA (COG1071), PflD (COG1882), PDC1 (COG3961)
